A KEGG organism pathway
Organism: Pipistrellus kuhlii (Kuhl's pipistrelle) (Eukaryotes > Animals > Mammals > Chiroptera)
The steps and any description are KEGG's general ones. This genome's genes are matched to them by orthology.

Interactions and regulation (reference wiring, genes placed by orthology):
Key: -> activation, -| inhibition, => induced expression, =| repressed expression, --- binding, -+- dissociation, ..> indirect effect, -/- lost interaction, ... state change.
Acetylcholine -> CHRM1 group (CHRM1, CHRM2, CHRM3, CHRM4, CHRM5)
L-Adrenaline/L-Noradrenaline -> ADRA1A group (ADRA1A, ADRA1B, ADRA1D, ADRA2A, ADRA2B, ADRA2C, ADRB1, ADRB2, ADRB3)
Dopamine -> DRD1 group (DRD1, DRD2, DRD3, DRD4, DRD5)
GHRL -> GHSR
KISS1 -> KISS1R
POMC -> MC2R/MC3R/MC4R
PRSS2 group (PRSS2, F2, PLG, GZMA, 118714134 [PRSS1_2_3], 118726109 [CTSG]) -> F2R group (F2R, F2RL1, F2RL2, F2RL3)
UTS2 -> UTS2R
AVP -> AVPR1A/AVPR1B/AVPR2
Anandamide/2-Arachidonoylglycerol -> CNR1/CNR2
2-Acetyl-1-alkyl-sn-glycero-3-phosphocholine -> PTAFR
CALCB/ADM -> CALCR/CALCRL
CRH group (CRH, UCN, UCN2, UCN3) -> CRHR1/CRHR2
Calcitonin -> CALCR/CALCRL
LYPD6/LYPD6B/118718624 [LYNX1] -> CHRNA1 group (CHRNA1, CHRNA2, CHRNA3, CHRNA4, CHRNA5, CHRNA6, CHRNA7, CHRNA9, CHRNA10, CHRNB1, CHRNB2, CHRNB3, CHRNB4, CHRNE, CHRNG, 118708965 [CHRND])
N-Acetylaspartylglutamate -> GRIN1 group (GRIN1, GRIN2A, GRIN2B, GRIN2C, GRIN2D, GRIN3A, GRIN3B)
4-Aminobutanoate -> GABRA3 group (GABRA3, GABRA4, GABRA2, GABRA1, GABRA6, GABRB1, GABRB2, GABRB3, GABRD, GABRE, GABRG1, GABRG2, GABRG3, GABRP, GABRR1, GABRR2, GABRQ, 118720363 [GABRA])
Acetylcholine -> CHRNA1 group
Serotonin -> HTR1A group (HTR1A, HTR1B, HTR1E, HTR1F, HTR1D, HTR2B, HTR2C, HTR2A, HTR4, HTR5A, HTR6, HTR7)
Histamine -> HRH1/HRH2/HRH3
MLN -> MLNR
NMU/NMS -> NMUR1/NMUR2
NPFF -> NPFFR2
PRLH -> PRLHR
PMCH -> MCHR1/MCHR2
GNRH1 -> GNRHR
TRH -> TRHR
GIP -> GIPR
GCG -> GCGR
GCG -> GLP1R/GLP2R
ATP/UTP/ADP -> P2RX2 group (P2RX2, P2RX3, P2RX4, P2RX5, P2RX7, P2RX6)
L-Glutamate -> GRIA1 group (GRIA1, GRIA2, GRIA3, GRIA4, GRIK1, GRIK2, GRIK3, GRIK4, GRIK5, GRID1, GRID2, GRIN1, GRIN2A, GRIN2B, GRIN2C, GRIN2D, GRIN3A, GRIN3B)
L-Aspartate -> GRIA1 group
L-Cysteate -> GRIA1 group
L-Homocysteic acid -> GRIA1 group
APELA -> APLNR
AGT -> AGTR1/AGTR2
APLN -> APLNR
NPY/PPY -> NPY1R group (NPY1R, NPY2R, NPY4R2, NPY5R, GPR83, 118710901 [NPY6R])
FSHB/CGA -> FSHR
LHB/CGA -> LHCGR
TSHB/CGA -> TSHR
GPHA2/GPHB5 -> TSHR
Melatonin -> MTNR1A/MTNR1B/GPR50
1-Acyl-sn-glycerol 3-phosphate -> LPAR4 group (LPAR4, LPAR1, LPAR2, LPAR3)
GHRH -> GHRHR
PTH2 -> PTH1R/PTH2R
ADCYAP1 -> ADCYAP1R1
Glycine -> GLRA1 group (GLRA1, GLRA2, GLRA3, GLRB)
beta-Alanine -> GLRA1 group
Taurine -> GLRA1 group
N-Arachidonyldopamine -> TRPV1
NMB/GRP -> NMBR/GRPR/BRS3
KNG1/118724654 [KNG]/118724655 [KNG] -> BDKRB1/BDKRB2
C3/118731250 [C3] -> C3AR1
Bombesin -> NMBR/GRPR/BRS3
NTS -> NTSR1
POMC/PDYN -> OPRD1 group (OPRD1, OPRK1, OPRM1, OPRL1)
Morphine -> OPRD1 group
Endomorphin-1/Endomorphin-2 -> OPRD1 group
Prostaglandin D2 -> PTGDR
Prostaglandin E2 -> PTGER1 group (PTGER1, PTGER2, PTGER3, PTGER4)
Sphingosine 1-phosphate/Sphinganine 1-phosphate -> S1PR1 group (S1PR1, S1PR3, S1PR2, S1PR4, S1PR5)
Leukotriene B4 -> LTB4R/LTB4R2
SCT -> SCTR
VIP -> VIPR1
N-Oleoyldopamine -> TRPV1
Anandamide -> TRPV1
Porphyrin -> TSPO2/TSPO
Palmitoylethanolamide -> TRPV1
C5 -> C5AR1
CCK -> CCKAR/CCKBR
Lipoxin A4 -> 118710233 [FPRL]/118710235 [FPRL]/118710238 [FPRL]
OXT -> OXTR
SST -> SSTR1 group (SSTR1, SSTR2, SSTR3, SSTR5)
HCRT -> HCRTR1/HCRTR2
Prostaglandin F2alpha -> PTGFR
Prostaglandin I2 -> PTGIR
Thromboxane A2 -> TBXA2R
AGT -> MAS1
RLN3/INSL3 -> RXFP1 group (RXFP1, RXFP2, RXFP3, RXFP4)
L-Glutamate/L-Aspartate/L-Cysteate -> GRM1 group (GRM1, GRM2, GRM3, GRM4, GRM5, GRM6, GRM7, GRM8)
118726382 [GH] -> GHR
Cortisol -> NR3C1
Triiodothyronine/Thyroxine -> THRA/THRB
EDN1/EDN2/EDN3 -> EDNRA/EDNRB
GAL -> GALR1/GALR3
SPX -> GALR1/GALR3
TAC1/TAC4 -> TACR1
TAC1 -> TACR2
TAC3 -> TACR3
Adenosine -> ADORA1 group (ADORA1, ADORA2A, ADORA2B, ADORA3)
ATP/UTP/ADP -> P2RY2 group (P2RY2, P2RY1, P2RY4, P2RY6, LPAR6, LPAR4, GPR35, P2RY14, P2RY11, P2RY13, 118709222 [CXCR8])
Leukotriene C4/Leukotriene D4/Leukotriene E4 -> CYSLTR1/CYSLTR2
4-Aminobutanoate -> GABBR1/GABBR2/GPR156
LEP -> LEPR
PRL -> PRLR
Progesterone -> PGRMC2/PGRMC1
Progesterone -> PAQR9
Progesterone -> PGRMC2/PGRMC1

Genes:
118714134: cationic trypsin-3 [K01312; EC 3.4.21.4]
PRSS2 (118714152): anionic trypsin [K01312; EC 3.4.21.4]
F2 (118712792): prothrombin [K01313; EC 3.4.21.5]
PLG (118705887): plasminogen [K01315; EC 3.4.21.7]
118726109: cathepsin G-like [K01319; EC 3.4.21.20]
GZMA (118703212): granzyme A [K01352; EC 3.4.21.78]
KNG1 (118724652): kininogen-1 isoform X1 [K03898]
118724654: kininogen-1-like [K03898]
118724655: kininogen-1-like [K03898]
F2R (118703340): coagulation factor II (thrombin) receptor [K03914]
BDKRB1 (118714108): bradykinin receptor B1 [K03915]
BDKRB2 (118714109): B2 bradykinin receptor [K03916]
118731250: complement C3-like [K03990]
C3 (118731258): complement C3 [K03990]
C5 (118716110): complement C5 isoform X1 [K03994]
C3AR1 (118730327): C3a anaphylatoxin chemotactic receptor [K04009]
C5AR1 (118706769): C5a anaphylatoxin chemotactic receptor 1 [K04010]
CHRM1 (118707233): muscarinic acetylcholine receptor M1 [K04129]
CHRM2 (118713414): muscarinic acetylcholine receptor M2 [K04130]
CHRM3 (118727667): muscarinic acetylcholine receptor M3 [K04131]
CHRM4 (118713110): muscarinic acetylcholine receptor M4 [K04132]
CHRM5 (118724064): muscarinic acetylcholine receptor M5 [K04133]
ADRA1A (118725911): alpha-1A adrenergic receptor isoform X1 [K04135]
ADRA1B (118711124): alpha-1B adrenergic receptor [K04136]
ADRA1D (118708150): alpha-1D adrenergic receptor [K04137]
ADRA2A (118719466): alpha-2A adrenergic receptor [K04138]
ADRA2B (118717692): alpha-2B adrenergic receptor [K04139]
ADRA2C (118707179): alpha-2C adrenergic receptor [K04140]
ADRB1 (118719031): beta-1 adrenergic receptor [K04141]
ADRB2 (118711025): beta-2 adrenergic receptor [K04142]
ADRB3 (118730481): beta-3 adrenergic receptor [K04143]
DRD1 (118711514): dopamine receptor D1 [K04144]
DRD2 (118713467): dopamine receptor D2 [K04145]
DRD3 (118724413): dopamine receptor D3 [K04146]
DRD4 (118717953): dopamine receptor D4 [K04147]
HRH1 (118715219): histamine receptor H1 [K04149]
HRH2 (118711516): histamine receptor H2 [K04150]
HRH3 (118708635): histamine receptor H3 [K04151]
HTR1A (118703517): 5-hydroxytryptamine receptor 1 [K04153]
HTR1B (118705877): 5-hydroxytryptamine receptor 1 [K04153]
HTR1E (118706050): 5-hydroxytryptamine receptor 1 [K04153]
HTR1F (118723662): 5-hydroxytryptamine receptor 1 [K04153]
HTR1D (118723787): 5-hydroxytryptamine receptor 1 [K04153]
HTR2B (118709392): 5-hydroxytryptamine receptor 2 [K04157]
HTR2C (118728182): 5-hydroxytryptamine receptor 2 [K04157]
HTR2A (118729413): 5-hydroxytryptamine receptor 2 [K04157]
HTR4 (118711062): 5-hydroxytryptamine receptor 4 [K04160]
HTR5A (118712262): 5-hydroxytryptamine receptor 5 [K04161]
HTR6 (118723491): 5-hydroxytryptamine receptor 6 [K04162]
HTR7 (118719280): 5-hydroxytryptamine receptor 7 [K04163]
AGTR1 (118722865): type-1 angiotensin II receptor [K04166]
AGTR2 (118716068): angiotensin II receptor type 2 [K04167]
NMBR (118705414): neuromedin B receptor [K04168]
GRPR (118720072): gastrin-releasing peptide receptor [K04169]
BRS3 (118722205): bombesin receptor subtype-3 [K04170]
118710233: N-formyl peptide receptor 2-like [K04173]
118710235: N-formyl peptide receptor 2-like [K04173]
118710238: N-formyl peptide receptor 2-like [K04173]
APLNR (118712607): apelin receptor [K04174]
CCKAR (118708075): cholecystokinin A receptor [K04194]
CCKBR (118712586): cholecystokinin B receptor [K04195]
EDNRA (118710743): endothelin-1 receptor [K04197]
EDNRB (118729742): endothelin receptor type B [K04198]
MC2R (118708228): melanocortin 2 receptor [K04200]
MC3R (118708056): melanocortin 3 receptor [K04201]
MC4R (118708243): melanocortin 4 receptor [K04202]
NPY1R (118711484): neuropeptide Y receptor type 1 [K04204]
NPY2R (118711579): neuropeptide Y receptor type 2 [K04205]
NPY4R2 (118732170): neuropeptide Y receptor type 4 [K04206]
NPY5R (118711583): neuropeptide Y receptor type 5 [K04207]
118710901: neuropeptide Y receptor type 6 [K04208]
GPR83 (118712712): G protein-coupled receptor 83 [K04210]
NTSR1 (118708662): neurotensin receptor 1 [K04211]
OPRD1 (118724381): delta-type opioid receptor [K04213]
OPRK1 (118718256): kappa-type opioid receptor [K04214]
OPRM1 (118705298): mu-type opioid receptor [K04215]
OPRL1 (118712285): nociceptin receptor [K04216]
SSTR1 (118726986): somatostatin receptor 1 [K04217]
SSTR2 (118702153): somatostatin receptor 2 [K04218]
SSTR3 (118730479): somatostatin receptor 3 [K04219]
SSTR5 (118731602): somatostatin receptor 5 [K04221]
TACR1 (118717584): tachykinin receptor 1 [K04222]
TACR2 (118719160): tachykinin receptor 2 [K04223]
TACR3 (118703282): tachykinin receptor 3 [K04224]
AVPR1A (118730086): arginine vasopressin receptor 1A [K04226]
AVPR1B (118721724): arginine vasopressin receptor 1B [K04227]
AVPR2 (118714690): arginine vasopressin receptor 2 [K04228]
OXTR (118715174): oxytocin receptor [K04229]
GALR1 (118708189): galanin receptor 1 [K04230]
GALR3 (118729299): galanin receptor 3 [K04232]
F2RL1 (118703049): coagulation factor II (thrombin) receptor-like 1 [K04234]
F2RL2 (118703942): coagulation factor II (thrombin) receptor-like 2 [K04235]
F2RL3 (118706535): coagulation factor II (thrombin) receptor-like 3 [K04236]
HCRTR1 (118723176): hypocretin (orexin) receptor 1 [K04238]
HCRTR2 (118705957): hypocretin (orexin) receptor 2 [K04239]
UTS2R (118704468): urotensin 2 receptor [K04241]
FSHR (118717346): follicle-stimulating hormone receptor isoform X1 [K04247]
LHCGR (118717345): lutropin-choriogonadotropic hormone receptor isoform X1 [K04248]
TSHR (118714500): thyrotropin receptor [K04249]
PTGER1 (118731413): prostaglandin E receptor 1 [K04258]
PTGER2 (118718166): prostaglandin E receptor 2 [K04259]
PTGER3 (118722682): prostaglandin E receptor 3 [K04260]
PTGER4 (118703869): prostaglandin E receptor 4 [K04261]
PTGFR (118723909): prostaglandin F receptor [K04262]
PTGIR (118706793): prostacyclin receptor [K04263]
TBXA2R (118731358): thromboxane A2 receptor [K04264]
ADORA1 (118710529): adenosine receptor A1 [K04265]
ADORA2A (118710432): adenosine receptor A2a [K04266]
ADORA2B (118704690): adenosine receptor A2b [K04267]
ADORA3 (118727500): adenosine receptor A3 isoform X1 [K04268]
P2RY2 (118712909): P2Y purinoceptor 2 [K04269]
P2RY1 (118723243): P2Y purinoceptor 1 [K04270]
P2RY4 (118704174): P2Y purinoceptor 4 [K04271]
P2RY6 (118712580): P2Y purinoceptor 6 [K04272]
LPAR6 (118728589): lysophosphatidic acid receptor 6 [K04273]
LPAR4 (118719954): lysophosphatidic acid receptor 4 [K04275]
118709222: C-X-C chemokine receptor type 8 [K04276]
GPR35 (118709223): C-X-C chemokine receptor type 8 [K04276]
CNR1 (118705789): cannabinoid receptor 1 [K04277]
CNR2 (118723517): cannabinoid receptor 2 [K04278]
PTAFR (118723888): platelet-activating factor receptor [K04279]
GNRHR (118705869): gonadotropin-releasing hormone receptor [K04280]
TRHR (118718519): thyrotropin-releasing hormone receptor [K04282]
GHSR (118724545): growth hormone secretagogue receptor [K04284]
MTNR1A (118730145): melatonin receptor type 1A [K04285]
MTNR1B (118713023): melatonin receptor type 1B [K04286]
GPR50 (118705011): G protein-coupled receptor 50 [K04287]
S1PR1 (118727199): sphingosine 1-phosphate receptor 1 [K04288]
LPAR1 (118716174): lysophosphatidic acid receptor 1 [K04289]
S1PR3 (118708685): sphingosine 1-phosphate receptor 3 [K04290]
LPAR2 (118726096): lysophosphatidic acid receptor 2 [K04291]
S1PR2 (118731234): sphingosine 1-phosphate receptor 2 [K04292]
S1PR4 (118731316): sphingosine 1-phosphate receptor 4 [K04293]
LPAR3 (118723502): lysophosphatidic acid receptor 3 [K04294]
S1PR5 (118731204): sphingosine 1-phosphate receptor 5 isoform X1 [K04295]
LTB4R (118726005): leukotriene B4 receptor 1 [K04296]
LTB4R2 (118725997): leukotriene B4 receptor 2 [K04297]
P2RY14 (118722432): P2Y purinoceptor 14 [K04299]
MAS1 (118705437): proto-oncogene Mas [K04303]
RXFP1 (118711593): relaxin family peptide receptor 1 [K04306]
RXFP2 (118729460): relaxin family peptide receptor 2 [K04307]
PRLHR (118719532): prolactin releasing hormone receptor [K04314]
MCHR1 (118730678): melanin-concentrating hormone receptor 1 [K04320]
CYSLTR1 (118719955): cysteinyl leukotriene receptor 1 [K04322]
CYSLTR2 (118730425): cysteinyl leukotriene receptor 2 [K04323]
PTGDR (118718174): prostaglandin D2 receptor [K04332]
CALCR (118714291): calcitonin receptor [K04576]
CALCRL (118718756): calcitonin receptor-like [K04577]
CRHR1 (118726654): corticotropin releasing hormone receptor 1 [K04578]
CRHR2 (118727801): corticotropin releasing hormone receptor 2 [K04579]
GIPR (118706827): gastric inhibitory polypeptide receptor [K04580]
GLP1R (118705873): glucagon-like peptide 1 receptor [K04581]
GLP2R (118726898): glucagon-like peptide 2 receptor [K04582]
GCGR (118704464): glucagon receptor [K04583]
GHRHR (118727807): growth hormone releasing hormone receptor [K04584]
PTH1R (118714791): parathyroid hormone receptor 1 [K04585]
PTH2R (118709791): parathyroid hormone receptor 2 [K04586]
ADCYAP1R1 (118727834): pituitary adenylate cyclase-activating polypeptide type I receptor [K04587]
SCTR (118709535): secretin receptor [K04588]
VIPR1 (118715535): vasoactive intestinal peptide receptor 1 [K04589]
GRM1 (118705702): metabotropic glutamate receptor 1 [K04603]
GRM5 (118712915): metabotropic glutamate receptor 5 [K04604]
GRM2 (118715619): metabotropic glutamate receptor 2 [K04605]
GRM3 (118714343): metabotropic glutamate receptor 3 [K04606]
GRM4 (118705793): metabotropic glutamate receptor 4 [K04607]
GRM6 (118725907): metabotropic glutamate receptor 6 [K04608]
GRM7 (118715168): metabotropic glutamate receptor 7 [K04609]
GRM8 (118712325): metabotropic glutamate receptor 8 [K04610]
GABBR1 (118714050): gamma-aminobutyric acid type B receptor [K04615]
GABBR2 (118716267): gamma-aminobutyric acid type B receptor [K04615]
GPR156 (118724690): gamma-aminobutyric acid type B receptor-like [K04617]
CHRNA1 (118709866): nicotinic acetylcholine receptor alpha-1 [K04803]
CHRNA2 (118710952): nicotinic acetylcholine receptor alpha-2 [K04804]
CHRNA3 (118706349): nicotinic acetylcholine receptor alpha-3 [K04805]
CHRNA4 (118712306): nicotinic acetylcholine receptor alpha-4 [K04806]
CHRNA5 (118706332): nicotinic acetylcholine receptor alpha-5 [K04807]
CHRNA6 (118730008): nicotinic acetylcholine receptor alpha-6 [K04808]
CHRNA7 (118718747): nicotinic acetylcholine receptor alpha-7 [K04809]
CHRNA9 (118707547): nicotinic acetylcholine receptor alpha-9 [K04810]
CHRNA10 (118713455): nicotinic acetylcholine receptor alpha-10 [K04811]
CHRNB1 (118726949): nicotinic acetylcholine receptor beta-1 [K04812]
CHRNB2 (118721116): nicotinic acetylcholine receptor beta-2 [K04813]
CHRNB3 (118730010): nicotinic acetylcholine receptor beta-3 [K04814]
CHRNB4 (118706350): nicotinic acetylcholine receptor beta-4 [K04815]
118708965: nicotinic acetylcholine receptor delta [K04816]
CHRNE (118727005): nicotinic acetylcholine receptor epsilon [K04817]
CHRNG (118708978): nicotinic acetylcholine receptor gamma [K04818]
NMUR1 (118709393): neuromedin U receptor 1 [K05052]
NMUR2 (118711411): neuromedin U receptor 2 [K05053]
MCHR2 (118705857): melanin-concentrating hormone receptor 2 [K05054]
LEPR (118722779): leptin receptor [K05062]
GHR (118702907): growth hormone receptor [K05080]
PRLR (118703609): prolactin receptor [K05081]
GABRA3 (118705016): gamma-aminobutyric acid receptor subunit alpha [K05175]
GABRA4 (118707184): gamma-aminobutyric acid receptor subunit alpha [K05175]
GABRA2 (118707209): gamma-aminobutyric acid receptor subunit alpha [K05175]
GABRA1 (118711394): gamma-aminobutyric acid receptor subunit alpha [K05175]
GABRA6 (118711454): gamma-aminobutyric acid receptor subunit alpha [K05175]
118720363: gamma-aminobutyric acid receptor subunit alpha [K05175]
GABRB1 (118707176): gamma-aminobutyric acid receptor subunit beta [K05181]
GABRB2 (118711303): gamma-aminobutyric acid receptor subunit beta [K05181]
GABRB3 (118720364): gamma-aminobutyric acid receptor subunit beta [K05181]
GABRD (118732020): gamma-aminobutyric acid receptor subunit delta [K05184]
GABRE (118705015): gamma-aminobutyric acid receptor subunit epsilon [K05185]
GABRG1 (118707222): gamma-aminobutyric acid receptor subunit gamma [K05186]
GABRG2 (118711442): gamma-aminobutyric acid receptor subunit gamma [K05186]
GABRG3 (118719684): gamma-aminobutyric acid receptor subunit gamma [K05186]
GABRP (118711636): gamma-aminobutyric acid receptor subunit pi [K05189]
GABRR1 (118706076): gamma-aminobutyric acid receptor subunit rho [K05190]
GABRR2 (118706079): gamma-aminobutyric acid receptor subunit rho [K05190]
GABRQ (118705013): gamma-aminobutyric acid receptor subunit theta [K05192]
GLRA1 (118710729): glycine receptor alpha-1 [K05193]
GLRA2 (118720096): glycine receptor alpha-2 [K05194]
GLRA3 (118711681): glycine receptor alpha-3 [K05195]
GLRB (118711418): glycine receptor beta [K05196]
GRIA1 (118710869): glutamate receptor 1 [K05197]
GRIA2 (118711189): glutamate receptor 2 [K05198]
GRIA3 (118722055): glutamate receptor 3 isoform X1 [K05199]
GRIA4 (118712660): glutamate receptor 4 [K05200]
GRIK1 (118716022): glutamate receptor, ionotropic kainate 1 [K05201]
GRIK2 (118705395): glutamate receptor, ionotropic kainate 2 [K05202]
GRIK3 (118723886): glutamate receptor, ionotropic kainate 3 [K05203]
GRIK4 (118704695): glutamate receptor, ionotropic kainate 4 [K05204]
GRIK5 (118702297): glutamate receptor, ionotropic kainate 5 [K05205]
GRID1 (118732168): glutamate receptor delta-1 subunit [K05206]
GRID2 (118704017): glutamate receptor delta-2 subunit [K05207]
GRIN1 (118707009): glutamate receptor ionotropic, NMDA 1 [K05208]
GRIN2A (118703437): glutamate receptor ionotropic, NMDA 2A [K05209]
GRIN2B (118729903): glutamate receptor ionotropic, NMDA 2B [K05210]
GRIN2C (118704601): glutamate receptor ionotropic, NMDA 2C [K05211]
GRIN2D (118715972): glutamate receptor ionotropic, NMDA 2D [K05212]
GRIN3A (118716238): glutamate receptor ionotropic, NMDA 3A [K05213]
GRIN3B (118711746): glutamate receptor ionotropic, NMDA 3B [K05214]
P2RX2 (118716865): P2X purinoceptor 2 [K05216]
P2RX3 (118712606): P2X purinoceptor 3 [K05217]
P2RX4 (118725463): P2X purinoceptor 4 [K05218]
P2RX5 (118726728): P2X purinoceptor 5 [K05219]
P2RX7 (118725455): P2X purinoceptor 7 [K05220]
P2RX6 (118725587): P2X purinoceptor 6 [K05221]
TRPV1 (118721082): transient receptor potential cation channel subfamily V member 1 [K05222]
NMB (118706374): neuromedin B [K05223]
GRP (118708297): gastrin-releasing peptide [K05224]
APLN (118722171): apelin [K05225]
CCK (118715539): cholecystokinin [K05226]
EDN3 (118708753): endothelin-3 [K05227]
POMC (118717236): proopiomelanocortin [K05228]
PMCH (118729798): pro-melanin-concentrating hormone [K05229]
NPY (118727832): neuropeptide Y [K05232]
PPY (118726412): pancreatic polypeptide [K05234]
NTS (118730519): neurotensin [K05235]
SST (118724399): somatostatin [K05237]
TAC1 (118714267): tachykinin 1 [K05239]
TAC3 (118728248): tachykinin 3 [K05240]
TAC4 (118726579): tachykinin 4 [K05241]
AVP (118707641): vasopressin-neurophysin 2-copeptin [K05242]
OXT (118708136): oxytocin-neurophysin 1 [K05243]
GAL (118712807): galanin [K05244]
HCRT (118726616): hypocretin (orexin) neuropeptide [K05246]
NPFF (118728526): neuropeptide FF-amide peptide [K05247]
UTS2 (118731946): urotensin 2 [K05248]
NMU (118706504): neuromedin U [K05249]
FSHB (118712824): follitropin subunit beta [K05250]
TSHB (118727200): thyrotropin subunit beta [K05251]
GNRH1 (118726071): gonadotropin-releasing hormone [K05252]
TRH (118715245): thyrotropin-releasing hormone [K05253]
GHRL (118715211): ghrelin [K05254]
CRH (118718334): corticotropin-releasing hormone [K05256]
UCN2 (118715705): urocortin 2/3 [K05257]
UCN3 (118731864): urocortin 2/3 [K05257]
GIP (118726536): gastric inhibitory polypeptide [K05258]
GCG (118709847): glucagon [K05259]
GHRH (118708091): growth hormone-releasing hormone [K05260]
ADCYAP1 (118708121): pituitary adenylate cyclase-activating polypeptide [K05262]
SCT (118717959): secretin [K05263]
VIP (118705571): vasoactive intestinal peptide [K05264]
MLN (118706030): motilin [K05265]
MLNR (118730021): motilin receptor [K05266]
PRLH (118709505): prolactin-releasing peptide [K05269]
LEP (118711013): leptin [K05424]
118726382: growth hormone [K05438]
PRL (118723061): prolactin [K05439]
THRA (118702163): thyroid hormone receptor alpha isoform X1 [K05547]
TSPO2 (118705262): translocator protein [K05770]
TSPO (118712070): translocator protein [K05770]
NR3C1 (118711719): glucocorticoid receptor isoform X1 [K05771]
DRD5 (118708951): dopamine receptor D5 [K05840]
THRB (118715408): thyroid hormone receptor beta isoform X1 [K08362]
KISS1R (118711797): KISS1 receptor [K08374]
NPFFR2 (118705471): neuropeptide FF receptor 2 [K08375]
NPSR1 (118711387): neuropeptide S receptor [K08376]
P2RY11 (118731148): P2Y purinoceptor 11 [K08387]
P2RY13 (118722433): P2Y purinoceptor 13 [K08388]
RXFP3 (118702992): relaxin family peptide receptor 3 [K08397]
RXFP4 (118721702): relaxin family peptide receptor 4 [K08398]
LHB (118712153): LOW QUALITY PROTEIN: lutropin subunit beta [K08521]
CGA (118705579): glycoprotein hormones alpha chain isoform X1 [K08522]
AGT (118718026): angiotensinogen [K09821]
CALCB (118712819): calcitonin [K12332]
ADM (118713039): adrenomedullin [K12333]
PDYN (118708350): proenkephalin B (prodynorphin) [K15840]
EDN1 (118723875): endothelin-1 [K16366]
EDN2 (118724845): endothelin-2 [K16367]
PGRMC2 (118711435): membrane-associated progesterone receptor component [K17278]
PGRMC1 (118722033): membrane-associated progesterone receptor component [K17278]
INSL3 (118725872): insulin-like 3 [K21999]
RLN3 (118731302): relaxin 3 [K22000]
KISS1 (118721465): metastasis-suppressor KiSS-1 [K23140]
UCN (118717189): urocortin [K23142]
PTH2 (118712150): tuberoinfundibular peptide of 39 residues [K23143]
APELA (118711502): apelin receptor early endogenous ligand [K25355]
LYPD6 (118708954): Ly-6/uPAR domain-containing protein 6 [K25367]
LYPD6B (118709289): Ly-6/uPAR domain-containing protein 6B [K25368]
118718624: Ly-6/neurotoxin-like protein 1 [K25369]
GPHA2 (118714954): glycoprotein hormone alpha-2 [K25483]
GPHB5 (118717024): glycoprotein hormone beta-5 [K25484]
NMS (118717691): neuromedin S [K25690]
SPX (118728694): spexin [K25694]
PAQR9 (118722847): membrane progestin receptor epsilon [K26170]
OGFRL1 (118705787): opioid growth factor receptor [K27951]
OGFR (118708654): opioid growth factor receptor [K27951]

The pathway described above: Neuroactive ligand-receptor interaction - Pipistrellus kuhlii (Kuhl's pipistrelle)
KEGG pathway pkl04080
Class: Environmental Information Processing > Signaling molecules and interaction
